Clusters of the STRING functional association network
Organism: Rhodococcus rhodochrous

Mixed, incl. Nickel cation transport, and Peptide transport: GCA_000716895_02232, GCA_000716895_02233, GCA_000716895_02234, GCA_000716895_02235, GCA_000716895_02236
Tricarboxylic acid cycle, and Citrate synthase activity: GCA_000716895_01200, citA, gltA, fumA, fumC, GCA_000716895_03438, GCA_000716895_03791
Peptide transport, and Binding-protein-dependent transport system inner membrane component: GCA_000716895_06352, GCA_000716895_06353, GCA_000716895_06354, GCA_000716895_06355, GCA_000716895_06356
Peptide transport, and Binding-protein-dependent transport system inner membrane component: GCA_000716895_04188, GCA_000716895_04189, GCA_000716895_04190, GCA_000716895_04191, GCA_000716895_05928
Oligopeptide/dipeptide transporter, C-terminal region, and Bacterial extracellular solute-binding proteins, family 5 Middle: GCA_000716895_04294, GCA_000716895_04855, GCA_000716895_04856, GCA_000716895_04857, GCA_000716895_04858, GCA_000716895_05922, GCA_000716895_05923, GCA_000716895_05924, GCA_000716895_05925, GCA_000716895_05926, GCA_000716895_05927
Oligopeptide/dipeptide transporter, C-terminal region, and Bacterial extracellular solute-binding proteins, family 5 Middle: GCA_000716895_05922, GCA_000716895_05923, GCA_000716895_05924, GCA_000716895_05925, GCA_000716895_05926, GCA_000716895_05927
Mixed, incl. Oligopeptide/dipeptide transporter, C-terminal region, and Bacterial extracellular solute-binding proteins, family 5 Middle: GCA_000716895_03186, GCA_000716895_03187, GCA_000716895_03188, GCA_000716895_03189, GCA_000716895_03190, GCA_000716895_03191, GCA_000716895_03192, GCA_000716895_05647, GCA_000716895_05648, GCA_000716895_05649, GCA_000716895_05650, GCA_000716895_05651
Oligopeptide/dipeptide transporter, C-terminal region, and Binding-protein-dependent transport system inner membrane component: GCA_000716895_05647, GCA_000716895_05648, GCA_000716895_05649, GCA_000716895_05650, GCA_000716895_05651
N-terminal TM domain of oligopeptide transport permease C, and Peptide transport: GCA_000716895_03186, GCA_000716895_03187, GCA_000716895_03188, GCA_000716895_03189, GCA_000716895_03190
Mixed, incl. Peptide transport, and N-terminal TM domain of oligopeptide transport permease C: GCA_000716895_01642, GCA_000716895_01643, GCA_000716895_01644, GCA_000716895_01645, GCA_000716895_01646, GCA_000716895_03526, GCA_000716895_03527, GCA_000716895_03528, GCA_000716895_03529, GCA_000716895_04688
N-terminal TM domain of oligopeptide transport permease C, and Bacterial extracellular solute-binding proteins, family 5 Middle: GCA_000716895_01643, GCA_000716895_01644, GCA_000716895_01645, GCA_000716895_01646, GCA_000716895_04688
Peptide transport, and Binding-protein-dependent transport system inner membrane component: GCA_000716895_01642, GCA_000716895_03526, GCA_000716895_03527, GCA_000716895_03528, GCA_000716895_03529
Mixed, incl. Oligopeptide/dipeptide transporter, C-terminal region, and Bacterial extracellular solute-binding proteins, family 5 Middle: GCA_000716895_04807, GCA_000716895_04808, GCA_000716895_04809, GCA_000716895_04810, NCTC630_04722
Peptide transport, and Bacterial extracellular solute-binding proteins, family 5 Middle: GCA_000716895_01588, GCA_000716895_01589, GCA_000716895_01590, GCA_000716895_01591, GCA_000716895_01592
Bacterial periplasmic substrate-binding proteins, and ABC-type amino acid transporter activity: artM_2, GCA_000716895_00066, GCA_000716895_03111, GCA_000716895_03659, artM_1, GCA_000716895_03662, GCA_000716895_03663, GCA_000716895_03664, GCA_000716895_04140, GCA_000716895_04141, GCA_000716895_04142, GCA_000716895_04489, GCA_000716895_04490, GCA_000716895_04491, GCA_000716895_06116, GCA_000716895_06117, GCA_000716895_06118, GCA_000716895_06121
Bacterial periplasmic substrate-binding proteins, and ABC-type amino acid transporter activity: GCA_000716895_03111, GCA_000716895_03659, artM_1, GCA_000716895_03662, GCA_000716895_03663, GCA_000716895_03664, GCA_000716895_04140, GCA_000716895_04141, GCA_000716895_04142, GCA_000716895_04490, GCA_000716895_06121
Mixed, incl. ABC-type amino acid transporter activity, and Bacterial periplasmic substrate-binding proteins: GCA_000716895_03659, artM_1, GCA_000716895_03662, GCA_000716895_03663, GCA_000716895_03664
Mixed, incl. FMN, and Hydroxyacylglutathione hydrolase activity: GCA_000716895_02799, GCA_000716895_02800, GCA_000716895_03486, GCA_000716895_04478, GCA_000716895_04479, ntaA_4, GCA_000716895_04481, GCA_000716895_04482, GCA_000716895_04483, GCA_000716895_04484, GCA_000716895_04485, GCA_000716895_04851, GCA_000716895_04852
Mixed, incl. FMN, and Bacterial chemotaxis: GCA_000716895_04478, GCA_000716895_04479, ntaA_4, GCA_000716895_04481, GCA_000716895_04483, GCA_000716895_04484, GCA_000716895_04485
Mixed, incl. 5-oxoprolinase (ATP-hydrolyzing) activity, and ABC transporter transmembrane region: GCA_000716895_01285, GCA_000716895_05590, GCA_000716895_05591, GCA_000716895_05592, GCA_000716895_05593
Mixed, incl. Luciferase-like monooxygenase, and Oligopeptide/dipeptide transporter, C-terminal region: GCA_000716895_03547, GCA_000716895_03548, GCA_000716895_03551, GCA_000716895_03552, GCA_000716895_03553, GCA_000716895_03554, GCA_000716895_03555, GCA_000716895_03556, GCA_000716895_03557, GCA_000716895_03558, GCA_000716895_03559, GCA_000716895_03560, GCA_000716895_03561
Mixed, incl. Oligopeptide/dipeptide transporter, C-terminal region, and FMN: GCA_000716895_03551, GCA_000716895_03552, GCA_000716895_03553, GCA_000716895_03555, GCA_000716895_03556, GCA_000716895_03557, GCA_000716895_03558
Mixed, incl. Substrate binding domain of ABC-type glycine betaine transport system, and Glycine betaine transport: GCA_000716895_02120, GCA_000716895_02278, ohrR_2, GCA_000716895_02955, GCA_000716895_03914, GCA_000716895_05580, GCA_000716895_05581, GCA_000716895_05582, GCA_000716895_05583, GCA_000716895_05584, GCA_000716895_05941, GCA_000716895_06310, yehW_3, GCA_000716895_06312, yehW_2
Succinate dehydrogenase/Fumarate reductase transmembrane subunit, and CoA-ligase: GCA_000716895_00652, NCTC630_04089, sdhA2, sdhB, sucC
Mixed, incl. Substrate binding domain of ABC-type glycine betaine transport system, and Glycine betaine transport: GCA_000716895_03914, GCA_000716895_05580, GCA_000716895_05581, GCA_000716895_05582, GCA_000716895_05583, GCA_000716895_05584, GCA_000716895_06310, yehW_3, GCA_000716895_06312, yehW_2
Substrate binding domain of ABC-type glycine betaine transport system, and Glycine betaine transport: GCA_000716895_05580, GCA_000716895_05581, GCA_000716895_05582, GCA_000716895_05583, GCA_000716895_05584
Amino acid transport, and Branched-chain amino acid transport system / permease component: GCA_000716895_00046, GCA_000716895_00047, GCA_000716895_00048, GCA_000716895_00049, GCA_000716895_00050, GCA_000716895_00076, GCA_000716895_00077, GCA_000716895_00078, GCA_000716895_00079, GCA_000716895_00080, GCA_000716895_00841, GCA_000716895_00842, GCA_000716895_00843, GCA_000716895_00844, GCA_000716895_00845, GCA_000716895_01095, GCA_000716895_01096, GCA_000716895_01097, GCA_000716895_01098, GCA_000716895_01099, GCA_000716895_01305, GCA_000716895_01306, GCA_000716895_01307, GCA_000716895_01308, GCA_000716895_01309, GCA_000716895_02436, GCA_000716895_02437, GCA_000716895_02438, GCA_000716895_02439, GCA_000716895_02440, GCA_000716895_03388, GCA_000716895_03389, GCA_000716895_03390, GCA_000716895_04264, GCA_000716895_04265, GCA_000716895_04266, GCA_000716895_04380, GCA_000716895_04381, GCA_000716895_04382, GCA_000716895_04383, GCA_000716895_04384, amiC_3, livH_2, NCTC630_05472, lptB, livF_2, GCA_000716895_04391, GCA_000716895_04394, GCA_000716895_04590, GCA_000716895_04591, GCA_000716895_04592, GCA_000716895_04593, GCA_000716895_05380, GCA_000716895_05381, GCA_000716895_05382, GCA_000716895_05383, GCA_000716895_05384, GCA_000716895_06288, GCA_000716895_06289, GCA_000716895_06290
Branched-chain amino acid transport, and Periplasmic binding protein: GCA_000716895_00046, GCA_000716895_00047, GCA_000716895_00048, GCA_000716895_00049, GCA_000716895_00050, GCA_000716895_00076, GCA_000716895_00077, GCA_000716895_00078, GCA_000716895_00079, GCA_000716895_00080, GCA_000716895_00841, GCA_000716895_00842, GCA_000716895_00843, GCA_000716895_00844, GCA_000716895_00845, GCA_000716895_01095, GCA_000716895_01096, GCA_000716895_01097, GCA_000716895_01098, GCA_000716895_01099, GCA_000716895_01305, GCA_000716895_01306, GCA_000716895_01307, GCA_000716895_01308, GCA_000716895_01309, GCA_000716895_02436, GCA_000716895_02437, GCA_000716895_02438, GCA_000716895_02439, GCA_000716895_02440, GCA_000716895_03388, GCA_000716895_03389, GCA_000716895_03390, GCA_000716895_04264, GCA_000716895_04265, GCA_000716895_04266, GCA_000716895_04380, GCA_000716895_04381, GCA_000716895_04382, GCA_000716895_04383, GCA_000716895_04384, NCTC630_05472, GCA_000716895_04590, GCA_000716895_04591, GCA_000716895_04592, GCA_000716895_04593, GCA_000716895_05383, GCA_000716895_06288, GCA_000716895_06289, GCA_000716895_06290
Branched-chain amino acid transport, and Periplasmic binding protein: GCA_000716895_00046, GCA_000716895_00047, GCA_000716895_00048, GCA_000716895_00049, GCA_000716895_00050, GCA_000716895_00076, GCA_000716895_00077, GCA_000716895_00078, GCA_000716895_00079, GCA_000716895_00080, GCA_000716895_00841, GCA_000716895_00842, GCA_000716895_00843, GCA_000716895_00844, GCA_000716895_00845, GCA_000716895_01305, GCA_000716895_01306, GCA_000716895_01307, GCA_000716895_01308, GCA_000716895_01309, GCA_000716895_02436, GCA_000716895_02437, GCA_000716895_02438, GCA_000716895_02439, GCA_000716895_02440, GCA_000716895_03388, GCA_000716895_03389, GCA_000716895_03390, GCA_000716895_04264, GCA_000716895_04265, GCA_000716895_04266, GCA_000716895_04380, GCA_000716895_04381, GCA_000716895_04382, GCA_000716895_04383, GCA_000716895_04384, NCTC630_05472, GCA_000716895_04590, GCA_000716895_04591, GCA_000716895_04592, GCA_000716895_04593, GCA_000716895_05383, GCA_000716895_06288, GCA_000716895_06289, GCA_000716895_06290
Branched-chain amino acid transport, and Periplasmic binding protein: GCA_000716895_00046, GCA_000716895_00047, GCA_000716895_00048, GCA_000716895_00049, GCA_000716895_00050, GCA_000716895_00076, GCA_000716895_00077, GCA_000716895_00078, GCA_000716895_00079, GCA_000716895_00080, GCA_000716895_01305, GCA_000716895_01306, GCA_000716895_01307, GCA_000716895_01308, GCA_000716895_01309, GCA_000716895_02436, GCA_000716895_02437, GCA_000716895_02438, GCA_000716895_02439, GCA_000716895_02440, GCA_000716895_03390, GCA_000716895_04264, GCA_000716895_04265, GCA_000716895_04266, GCA_000716895_04380, GCA_000716895_04381, GCA_000716895_04382, GCA_000716895_04383, GCA_000716895_04384, NCTC630_05472, GCA_000716895_04590, GCA_000716895_04591, GCA_000716895_04592, GCA_000716895_04593, GCA_000716895_05383, GCA_000716895_06288, GCA_000716895_06289, GCA_000716895_06290
Branched-chain amino acid transport, and Periplasmic binding protein: GCA_000716895_00049, GCA_000716895_00076, GCA_000716895_00077, GCA_000716895_00078, GCA_000716895_00079, GCA_000716895_00080, GCA_000716895_01307, GCA_000716895_01309, GCA_000716895_02436, GCA_000716895_02437, GCA_000716895_02438, GCA_000716895_02439, GCA_000716895_02440, GCA_000716895_03390, GCA_000716895_04264, GCA_000716895_04265, GCA_000716895_04266, GCA_000716895_04380, GCA_000716895_04381, GCA_000716895_04382, GCA_000716895_04383, GCA_000716895_04384, NCTC630_05472, GCA_000716895_04590, GCA_000716895_04591, GCA_000716895_04592, GCA_000716895_04593, GCA_000716895_05383, GCA_000716895_06288, GCA_000716895_06289, GCA_000716895_06290
Branched-chain amino acid transport system / permease component, and Branched-chain amino acid transport: GCA_000716895_00049, GCA_000716895_00076, GCA_000716895_00077, GCA_000716895_00078, GCA_000716895_00079, GCA_000716895_00080, GCA_000716895_01307, GCA_000716895_01309, GCA_000716895_02439, GCA_000716895_03390, GCA_000716895_04265, GCA_000716895_04380, GCA_000716895_04381, GCA_000716895_04382, GCA_000716895_04383, GCA_000716895_04384, NCTC630_05472, GCA_000716895_04590, GCA_000716895_04591, GCA_000716895_04592, GCA_000716895_04593, GCA_000716895_05383, GCA_000716895_06288, GCA_000716895_06289, GCA_000716895_06290
Branched-chain amino acid transport, and Periplasmic binding protein: GCA_000716895_00076, GCA_000716895_00077, GCA_000716895_00078, GCA_000716895_00079, GCA_000716895_00080, GCA_000716895_01307, GCA_000716895_01309, GCA_000716895_02439, GCA_000716895_03390, GCA_000716895_04265, GCA_000716895_04590, GCA_000716895_04591, GCA_000716895_04593, GCA_000716895_05383, GCA_000716895_06288, GCA_000716895_06289, GCA_000716895_06290
Branched-chain amino acid ATP-binding cassette transporter, and Periplasmic binding protein: GCA_000716895_03390, GCA_000716895_04265, GCA_000716895_06288, GCA_000716895_06289, GCA_000716895_06290
Branched-chain amino acid transmembrane transporter activity, and Branched-chain amino acid transport system / permease component: GCA_000716895_00079, GCA_000716895_01307, GCA_000716895_01309, GCA_000716895_02439, GCA_000716895_04591, GCA_000716895_05383
Receptor family ligand binding region, and Branched-chain amino acid transport system / permease component: GCA_000716895_04380, GCA_000716895_04381, GCA_000716895_04382, GCA_000716895_04383, GCA_000716895_04384
Branched-chain amino acid biosynthetic process, and Valine catabolic process: GCA_000716895_00040, GCA_000716895_00067, GCA_000716895_00137, GCA_000716895_00262, GCA_000716895_00343, GCA_000716895_01054, GCA_000716895_01737, GCA_000716895_01926, GCA_000716895_02714, GCA_000716895_03945, GCA_000716895_04471, NCTC630_05292, leuA_2, GCA_000716895_04903, GCA_000716895_05259, leuD, leuC2, GCA_000716895_05485, ilvC, ilvN, ilvB1_1, ilvD_1, ilvD_3, GCA_000716895_06119
Mixed, incl. Branched-chain amino acid ATP-binding cassette transporter, and Lipoprotein: GCA_000716895_00841, GCA_000716895_00842, GCA_000716895_00843, GCA_000716895_00844, GCA_000716895_00845
Mixed, incl. Branched-chain amino acid ATP-binding cassette transporter, and Lipoprotein: GCA_000716895_01095, GCA_000716895_01096, GCA_000716895_01097, GCA_000716895_01098, GCA_000716895_01099
Valine, leucine and isoleucine biosynthesis: GCA_000716895_00067, GCA_000716895_00137, GCA_000716895_00343, GCA_000716895_01054, GCA_000716895_02714, NCTC630_05292, leuA_2, GCA_000716895_04903, GCA_000716895_05259, leuD, leuC2, GCA_000716895_05485, ilvC, ilvN, ilvB1_1, ilvD_1, ilvD_3
